A KEGG organism pathway
Organism: Punctularia strigosozonata (Eukaryotes > Fungi > Basidiomycetes > Agaricomycetes)
Derived from the reference map by orthology, which does not show that the pathway is active here.

[Genes]
PUNSTDRAFT_61161: SNF2 family DNA-dependent ATPase [K11654; EC 5.6.2.-]
PUNSTDRAFT_145612: hypothetical protein [K11654; EC 5.6.2.-]
PUNSTDRAFT_127408: histone-fold-containing protein [K02326; EC 2.7.7.7]
PUNSTDRAFT_96176: WD40 repeat-like protein [K10752]
PUNSTDRAFT_140446: hypothetical protein [K11643; EC 5.6.2.-]
PUNSTDRAFT_140113: histone deacetylase complex catalytic component RPD3 [K06067; EC 3.5.1.98]
PUNSTDRAFT_82602: histone deacetylase [K06067; EC 3.5.1.98]
PUNSTDRAFT_125629: Arginase/deacetylase [K06067; EC 3.5.1.98]
PUNSTDRAFT_41706: SNF5-domain-containing protein [K11648]
PUNSTDRAFT_68656: SWIRM-domain-containing protein [K11649]
PUNSTDRAFT_127696: BAR-domain-containing protein [K11650]
PUNSTDRAFT_46008: hypothetical protein [K11723]
PUNSTDRAFT_117740: hypothetical protein [K11665; EC 5.6.2.-]
PUNSTDRAFT_76027: hypothetical protein [K11667]
PUNSTDRAFT_125131: ubiquitin-specific protease [K05610; EC 3.4.19.12]
PUNSTDRAFT_65930: cysteine proteinase [K05610; EC 3.4.19.12]
PUNSTDRAFT_55588: RuvB-like helicase 1 [K04499; EC 5.6.2.4]
PUNSTDRAFT_57844: TIP49-domain-containing protein [K11338; EC 5.6.2.3]
PUNSTDRAFT_109578: actin-like ATPase domain-containing protein [K11672]
PUNSTDRAFT_133351: actin-like ATPase domain-containing protein [K11673]
PUNSTDRAFT_48473: hypothetical protein [K11675]
PUNSTDRAFT_79135: hypothetical protein [K11675]
PUNSTDRAFT_76003: hypothetical protein [K11676]
PUNSTDRAFT_84913: actin-like protein Arp4p [K11400]
PUNSTDRAFT_145147: hypothetical protein [K11661; EC 5.6.2.-]
PUNSTDRAFT_63753: SWR1-complex protein 4 [K11324]
PUNSTDRAFT_85446: yeats-domain-containing protein [K11341]
PUNSTDRAFT_87937: hypothetical protein [K11251]
PUNSTDRAFT_137233: histone h2a variant [K11251]
PUNSTDRAFT_69322: histone-fold-containing protein [K11251]
PUNSTDRAFT_111207: actin-like protein ARP6 [K11662]
PUNSTDRAFT_113128: hypothetical protein [K11663]
PUNSTDRAFT_84856: atypical/PIKK/TRRAP protein kinase [K08874]
PUNSTDRAFT_118542: MRG-domain-containing protein [K11339]
PUNSTDRAFT_60685: hypothetical protein [K11343]
PUNSTDRAFT_80677: hypothetical protein [K11319]
PUNSTDRAFT_130959: hypothetical protein [K11322]
PUNSTDRAFT_42235: NuA4-domain-containing protein [K11344]
PUNSTDRAFT_123396: acyl-CoA N-acyltransferase [K11304; EC 2.3.1.48]
PUNSTDRAFT_131903: hypothetical protein [K11304; EC 2.3.1.48]

Name of this pathway: ATP-dependent chromatin remodeling - Punctularia strigosozonata
KEGG pathway psq03082
Class: Genetic Information Processing > Chromosome
